Nucleotide Salvage Pathway in Sulfurospirillum multivorans DSM 12446
Subsystem of EMBL GEMs Sulfurospirillum multivorans DSM 12446, a genome-scale metabolic model of Sulfurospirillum multivorans DSM 12446. It holds 67 reactions and 39 genes.
The model file names no subsystems; reactions are grouped by the subsystem or pathway that their identifiers have in BiGG, VMH, KEGG or MetaCyc, so a group may be only a fragment of its pathway.

1. Adenosine deaminase, EC 3.5.4.4
   Adenosine + H+ + H2O -> Inosine + Ammonium  (cytosol)
   Genes: WP_025343558.1

2. Insosine kinase, EC 2.7.1.73
   ATP + Inosine -> ADP + H+ + IMP  (cytosol)

3. Adenylate kinase, EC 2.7.4.3
   AMP + ATP <-> 2 ADP  (cytosol)
   Genes: WP_025344026.1

4. Adenylate cyclase, EC 4.6.1.1
   ATP -> CAMP + Diphosphate  (cytosol)
   Genes: WP_025344354.1 or WP_025346318.1

5. 3',5'-cyclic-nucleotide phosphodiesterase, EC 3.1.4.53
   CAMP + H2O -> AMP + H+  (cytosol)
   Genes: WP_025345656.1 or WP_084613066.1

6. Ap4A synthetase, EC 2.7.7
   2 ATP + H+ -> P1,P4-Bis(5'-adenosyl) tetraphosphate + Diphosphate  (cytosol)
   Genes: WP_025343931.1

7. Ap4A hydrolase, EC 3.6.1.41
   P1,P4-Bis(5'-adenosyl) tetraphosphate + H2O -> 2 ADP + 2 H+  (cytosol)

8. ATP amine hydrolysis (spontaneous), EC 3.5.4.18
   ATP + H+ + H2O -> ITP + Ammonium  (cytosol)
   Genes: none (spontaneous)

9. Nucleoside triphosphate pyrophosphorylase (itp), EC 3.6.1.8
   H2O + ITP -> H+ + IMP + Diphosphate  (cytosol)
   Genes: WP_025346045.1

10. Cytosine deaminase, EC 3.5.4.1
   Cytosine + H+ + H2O -> Ammonium + Uracil  (cytosol)

11. Uracil phosphoribosyltransferase, EC 2.4.2.9
   5-Phospho-alpha-D-ribose 1-diphosphate + Uracil -> Diphosphate + UMP  (cytosol)
   Genes: WP_025346209.1

12. 5'-nucleotidase (UMP), EC 3.1.3.5
   H2O + UMP -> Phosphate + Uridine  (cytosol)
   Genes: WP_025345849.1

13. UMP kinase, EC 2.7.4.4
   ATP + UMP <-> ADP + UDP  (cytosol)
   Genes: WP_025344019.1

14. Cytidylate kinase (CMP), EC 2.7.4.25
   ATP + CMP <-> ADP + CDP  (cytosol)

15. Nucleoside-diphosphate kinase (ATP:CDP), EC 2.7.4.6
   ATP + CDP <-> ADP + CTP  (cytosol)
   Genes: WP_025343500.1

16. Ribonucleoside triphosphate reductase  CTP, EC 1.17.4.2
   CTP + Reduced thioredoxin -> DCTP + H2O + Oxidized thioredoxin  (cytosol)
   Genes: WP_025343314.1 or WP_025344277.1

17. DCTP deaminase, EC 3.5.4.13
   DCTP + H+ + H2O -> DUTP + Ammonium  (cytosol)
   Genes: WP_025346215.1

18. Nucleoside-diphosphate kinase (ATP:dUDP), EC 2.7.4.6
   ATP + DUDP <-> ADP + DUTP  (cytosol)
   Genes: WP_025343500.1

19. Nucleoside-diphosphate kinase (ATP:dCDP), EC 2.7.4.6
   ATP + DCDP <-> ADP + DCTP  (cytosol)
   Genes: WP_025343500.1

20. Pyruvate kinase(4), EC 2.7.1.40
   CDP + H+ + Phosphoenolpyruvate -> CTP + Pyruvate  (cytosol)
   Genes: WP_025343850.1

21. Ribonucleoside-diphosphate reductase (CDP), EC 1.17.4.1
   CDP + Reduced thioredoxin -> DCDP + H2O + Oxidized thioredoxin  (cytosol)
   Genes: WP_025343646.1 or (WP_025343310.1 and WP_025343316.1)

22. Deoxyadenylate kinase, EC 2.7.4.3
   ATP + DAMP <-> ADP + DADP  (cytosol)
   Genes: WP_025344026.1

23. Nucleoside-diphosphate kinase (ATP:dADP), EC 2.7.4.6
   ATP + DADP <-> ADP + DATP  (cytosol)
   Genes: WP_025343500.1

24. Deoxyguanylate kinase (dGMP:ATP), EC 2.7.4.8
   ATP + DGMP <-> ADP + DGDP  (cytosol)
   Genes: WP_025343752.1

25. Nucleoside-diphosphate kinase (ATP:dGDP), EC 2.7.4.6
   ATP + DGDP <-> ADP + DGTP  (cytosol)
   Genes: WP_025343500.1

26. Nucleoside triphosphate tripolyhydrolase, EC 3.1.5.1
   DGTP + H2O -> Deoxyguanosine + Inorganic triphosphate  (cytosol)
   Genes: WP_025344649.1

27. Purine-nucleoside phosphorylase (Deoxyguanosine), EC 2.4.2.4
   Deoxyguanosine + Phosphate <-> 2-Deoxy-D-ribose 1-phosphate + Guanine  (cytosol)

28. Purine-nucleoside phosphorylase (Deoxyadenosine), EC 2.4.2.1
   Deoxyadenosine + Phosphate <-> 2-Deoxy-D-ribose 1-phosphate + Adenine  (cytosol)

29. Purine-nucleoside phosphorylase (Deoxyinosine), EC 2.4.2.4
   Deoxyinosine + Phosphate <-> 2-Deoxy-D-ribose 1-phosphate + Hypoxanthine  (cytosol)

30. Thymidine phosphorylase, EC 2.4.2.4
   Phosphate + Thymidine <-> 2-Deoxy-D-ribose 1-phosphate + Thymine  (cytosol)

31. Hypoxanthine dehydrogenase, EC 1.17.1.4
   H2O + Hypoxanthine + NAD+ -> H+ + NADH + Xanthine  (cytosol)
   Genes: WP_025345201.1

32. Xanthine dehydrogenase, EC 1.17.1.4
   H2O + NAD+ + Xanthine -> H+ + NADH + Urate  (cytosol)
   Genes: WP_025345201.1

33. Xanthine phosphoribosyltransferase, EC 2.4.2.8
   5-Phospho-alpha-D-ribose 1-diphosphate + Xanthine -> Diphosphate + Xanthosine 5'-phosphate  (cytosol)
   Genes: WP_025345454.1

34. Hypoxanthine phosphoribosyltransferase (Hypoxanthine), EC 2.4.2.8
   Hypoxanthine + 5-Phospho-alpha-D-ribose 1-diphosphate -> IMP + Diphosphate  (cytosol)
   Genes: WP_025345454.1

35. Adenine phosphoribosyltransferase, EC 2.4.2.8
   Adenine + 5-Phospho-alpha-D-ribose 1-diphosphate -> AMP + Diphosphate  (cytosol)
   Genes: WP_025344212.1

36. Guanine phosphoribosyltransferase, EC 2.4.2.8
   Guanine + 5-Phospho-alpha-D-ribose 1-diphosphate -> GMP + Diphosphate  (cytosol)
   Genes: WP_025345454.1

37. Guanylate kinase (GMP:ATP), EC 2.7.4.8
   ATP + GMP <-> ADP + GDP  (cytosol)
   Genes: WP_025343752.1

38. Diguanylate cyclase
   2 GTP -> 2 Diphosphate + Cyclic diguanosine monophosphate  (cytosol)
   Genes: WP_025343643.1 or WP_025343785.1 or WP_025343934.1 or WP_025343958.1 or WP_025344028.1 or WP_025344033.1 or WP_025344125.1 or WP_025344479.1 or WP_025345072.1 or WP_025345252.1 or WP_025345462.1 or WP_025345487.1 or WP_025345681.1

39. GTP amine hydrolysis (spontaneous)
   GTP + H+ + H2O -> Ammonium + XTP  (cytosol)
   Genes: none (spontaneous)

40. Nucleoside triphosphate pyrophosphorylase (xtp), EC 3.6.1.66
   H2O + XTP -> H+ + Diphosphate + Xanthosine 5'-phosphate  (cytosol)
   Genes: WP_025346045.1

41. Guanylate cyclase, EC 4.6.1.2
   GTP -> 3',5'-Cyclic GMP + Diphosphate  (cytosol)
   Genes: WP_025346318.1

42. 3',5'-cyclic-nucleotide phosphodiesterase, EC 3.1.4.35
   3',5'-Cyclic GMP + H2O -> GMP + H+  (cytosol)
   Genes: WP_025345656.1

43. Linear diguanylate phosphodiesterase
   H2O + 5-Phosphoguanylyl(3->5)guanosine -> 2 GMP + H+  (cytosol)

44. Nucleoside-diphosphate kinase (ATP:GDP), EC 2.7.4.6
   ATP + GDP <-> ADP + GTP  (cytosol)
   Genes: WP_025343500.1

45. Nucleoside-diphosphate kinase (ATP:UDP), EC 2.7.4.6
   ATP + UDP <-> ADP + UTP  (cytosol)
   Genes: WP_025343500.1

46. Ribonucleoside triphosphate reductase  UTP, EC 1.17.4.2
   Reduced thioredoxin + UTP -> DUTP + H2O + Oxidized thioredoxin  (cytosol)
   Genes: WP_025343314.1 or WP_025344277.1

47. Ribonucleoside-triphosphate reductase (UTP) (flavodoxin)
   UTP + Flavodoxin (reduced) - obsolete -> DUTP + H2O + Flavodoxin (oxidized) - obsolete  (cytosol)

48. Nicotinate-nucleotide adenylyltransferase, EC 2.7.7.18
   ATP + H+ + Nicotinate D-ribonucleotide <-> Deamino-NAD+ + Diphosphate  (cytosol)
   Genes: WP_025343761.1

49. 5'-nucleotidase (dAMP), EC 3.1.3.89
   DAMP + H2O -> Deoxyadenosine + Phosphate  (cytosol)

50. Deoxyadenosine deaminase, EC 3.5.4.4
   Deoxyadenosine + H+ + H2O -> Deoxyinosine + Ammonium  (cytosol)
   Genes: WP_025343558.1

51. 5'-nucleotidase (dGMP), EC 3.1.3.89
   DGMP + H2O -> Deoxyguanosine + Phosphate  (cytosol)

52. Nucleoside triphosphate tripolyhydrolase
   GTP + H2O -> Guanosine + Inorganic triphosphate  (cytosol)
   Genes: WP_025344649.1

53. Guanosine kinase, EC 2.7.1.73
   ATP + Guanosine -> ADP + GMP + H+  (cytosol)

54. Pyruvate kinase(2), EC 2.7.1.40
   H+ + Phosphoenolpyruvate + UDP -> Pyruvate + UTP  (cytosol)
   Genes: WP_025343850.1

55. Pyruvate kinase(3), EC 2.7.1.40
   GDP + H+ + Phosphoenolpyruvate -> GTP + Pyruvate  (cytosol)
   Genes: WP_025343850.1

56. Ribonucleoside-diphosphate reductase (ADP), EC 1.17.4.1
   ADP + Reduced thioredoxin -> DADP + H2O + Oxidized thioredoxin  (cytosol)
   Genes: WP_025343646.1 or (WP_025343310.1 and WP_025343316.1)

57. Ribonucleoside-diphosphate reductase (GDP), EC 1.17.4.1
   GDP + Reduced thioredoxin -> DGDP + H2O + Oxidized thioredoxin  (cytosol)
   Genes: WP_025343646.1 or (WP_025343310.1 and WP_025343316.1)

58. Ribonucleoside-diphosphate reductase (UDP), EC 1.17.4.1
   Reduced thioredoxin + UDP -> DUDP + H2O + Oxidized thioredoxin  (cytosol)
   Genes: WP_025343646.1 or (WP_025343310.1 and WP_025343316.1)

59. Uridylate kinase (dUMP), EC 2.7.4.9
   ATP + DUMP <-> ADP + DUDP  (cytosol)
   Genes: WP_025344787.1

60. Ribonucleoside triphosphate reductase  ATP, EC 1.17.4.2
   ATP + Reduced thioredoxin -> DATP + H2O + Oxidized thioredoxin  (cytosol)
   Genes: WP_025343314.1 or WP_025344277.1

61. Ribonucleoside triphosphate reductase  GTP, EC 1.17.4.2
   GTP + Reduced thioredoxin -> DGTP + H2O + Oxidized thioredoxin  (cytosol)
   Genes: WP_025343314.1 or WP_025344277.1

62. DTMP kinase, EC 2.7.4.9
   ATP + DTMP <-> ADP + DTDP  (cytosol)
   Genes: WP_025344787.1

63. Nucleoside-diphosphate kinase (ATP:dTDP), EC 2.7.4.6
   ATP + DTDP <-> ADP + DTTP  (cytosol)
   Genes: WP_025343500.1

64. Deoxyuridine kinase (ATP:Deoxyuridine), EC 2.7.1.21
   ATP + Deoxyuridine -> ADP + DUMP + H+  (cytosol)

65. 5'-nucleotidase (dUMP), EC 3.1.3.89
   DUMP + H2O -> Deoxyuridine + Phosphate  (cytosol)
   Genes: WP_025345849.1

66. 5'-nucleotidase (dTMP), EC 3.1.3.89
   DTMP + H2O -> Phosphate + Thymidine  (cytosol)
   Genes: WP_025345849.1

67. Thymidine kinase (ATP:thymidine), EC 2.7.1.21
   ATP + Thymidine -> ADP + DTMP + H+  (cytosol)
   Genes: WP_025344787.1

Genes: WP_025343558.1, WP_025344026.1, WP_025344354.1, WP_025346318.1, WP_025344212.1, WP_025343931.1, WP_025346215.1, WP_025343752.1, WP_025343643.1, WP_025343785.1, WP_025343934.1, WP_025343958.1, WP_025344028.1, WP_025344033.1, WP_025344125.1, WP_025344479.1, WP_025345072.1, WP_025345252.1, WP_025345462.1, WP_025345487.1, WP_025345681.1, WP_025344787.1, WP_025345454.1, WP_025345201.1, WP_025343500.1, WP_025343761.1, WP_025345849.1, WP_025346045.1, WP_025344649.1, WP_025345656.1, WP_084613066.1, WP_025343850.1, WP_025343646.1, WP_025343310.1, WP_025343316.1, WP_025343314.1, WP_025344277.1, WP_025344019.1, WP_025346209.1